Organism: Pichia membranifaciens. Proteins placed by automatic annotation (unreviewed entries).

Sub-pathway: L-alpha-aminoadipate from 2-oxoglutarate
Step 1 of 5: homocitrate synthase (EC 2.3.3.14). Genes: PMKS-000965 (A0A1Q2YD63), PMKS-003087 (A0A1Q2YJ58)
  acetyl-CoA + 2-oxoglutarate + H2O = (2R)-homocitrate + CoA + H(+) [RHEA:12929]
Step 3 of 5: homoaconitate hydratase (EC 4.2.1.36). Genes: PMKS-001094 (A0A1Q2YDH6)
  (2R,3S)-homoisocitrate = cis-homoaconitate + H2O [RHEA:15485]

Sub-pathway: L-lysine from L-alpha-aminoadipate (fungal route)
Step 1 of 3: L-2-aminoadipate reductase (EC 1.2.1.95); L-aminoadipate-semialdehyde dehydrogenase (EC 1.2.1.31). Genes: PMKS-002261 (A0A1Q2YGT4)
  (S)-2-amino-6-oxohexanoate + AMP + diphosphate + NADP(+) = L-2-aminoadipate + NADPH + ATP + H(+) [RHEA:46936]
  (S)-2-amino-6-oxohexanoate + NADP(+) + H2O = L-2-aminoadipate + NADPH + 2 H(+) [RHEA:12304]
  (S)-2-amino-6-oxohexanoate + NAD(+) + H2O = L-2-aminoadipate + NADH + 2 H(+) [RHEA:12308]
Step 3 of 3: saccharopine dehydrogenase (NAD(+), L-lysine-forming) (EC 1.5.1.7). Genes: PMKS-001587 (A0A1Q2YF02)
  L-saccharopine + NAD(+) + H2O = L-lysine + 2-oxoglutarate + NADH + H(+) [RHEA:12440]

Pathway: L-lysine biosynthesis via AAA pathway (amino-acid biosynthesis) in Pichia membranifaciens.
